Terpenoid backbone biosynthesis - Apostichopus japonicus (Japanese sea cucumber)
KEGG pathway ajj00900
Organism: Apostichopus japonicus (Japanese sea cucumber) (Eukaryotes > Animals > other Deuterostomes > Echinoderms)
The steps and any description are KEGG's general ones. This genome's genes are matched to them by orthology.
Only part of this genome's gene assignments is listed here.
Class: Metabolism > Metabolism of terpenoids and polyketides

[C5 isoprenoid biosynthesis, mevalonate pathway (module M00095, complete in this genome)]
Step 1: Acetyl-CoA <=> Acetoacetyl-CoA. 2 Acetyl-CoA <=> CoA + Acetoacetyl-CoA (R00238, EC 2.3.1.9). Catalysed by acetyl-CoA C-acetyltransferase: 139962987, 139974660.
Step 2: Acetoacetyl-CoA + Acetyl-CoA => (S)-3-Hydroxy-3-methylglutaryl-CoA. (S)-3-Hydroxy-3-methylglutaryl-CoA + CoA <=> Acetyl-CoA + H2O + Acetoacetyl-CoA (R01978, EC 2.3.3.10). Catalysed by hydroxymethylglutaryl-CoA synthase: 139973531.
Step 3: (S)-3-Hydroxy-3-methylglutaryl-CoA => (R)-Mevalonate. (R)-Mevalonate + CoA + 2 NADP+ <=> (S)-3-Hydroxy-3-methylglutaryl-CoA + 2 NADPH + 2 H+ (R02082, EC 1.1.1.34). Catalysed by hydroxymethylglutaryl-CoA reductase (NADPH): 139979227.
Step 4: (R)-Mevalonate => (R)-5-Phosphomevalonate. ATP + (R)-Mevalonate <=> ADP + (R)-5-Phosphomevalonate (R02245, EC 2.7.1.36). Catalysed by mevalonate kinase: 139977088.
Step 5: (R)-5-Phosphomevalonate => (R)-5-Diphosphomevalonate. ATP + (R)-5-Phosphomevalonate <=> ADP + (R)-5-Diphosphomevalonate (R03245, EC 2.7.4.2). Catalysed by phosphomevalonate kinase: 139978498.
Step 6: (R)-5-Diphosphomevalonate => Isopentenyl diphosphate. ATP + (R)-5-Diphosphomevalonate <=> ADP + Orthophosphate + Isopentenyl diphosphate + CO2 (R01121, EC 4.1.1.33). Catalysed by diphosphomevalonate decarboxylase: 139965678.
Step 7: Isopentenyl diphosphate <=> Dimethylallyl diphosphate (R01123, EC 5.3.3.2). Catalysed by isopentenyl-diphosphate Delta-isomerase: 139958591.

[C10-C20 isoprenoid biosynthesis, non-plant eukaryotes (module M00367, complete in this genome)]
Step 1: Dimethylallyl diphosphate + Isopentenyl diphosphate => Geranyl diphosphate. Dimethylallyl diphosphate + Isopentenyl diphosphate <=> Diphosphate + Geranyl diphosphate (R01658, EC 2.5.1.1). Catalysed by farnesyl diphosphate synthase: 139983144; geranylgeranyl diphosphate synthase, type III: 139969222.
Step 2: Geranyl diphosphate + Isopentenyl diphosphate => trans,trans-Farnesyl diphosphate. Geranyl diphosphate + Isopentenyl diphosphate <=> Diphosphate + trans,trans-Farnesyl diphosphate (R02003, EC 2.5.1.10). Catalysed by farnesyl diphosphate synthase: 139983144; geranylgeranyl diphosphate synthase, type III: 139969222.
Step 3: trans,trans-Farnesyl diphosphate + Isopentenyl diphosphate => Geranylgeranyl diphosphate. trans,trans-Farnesyl diphosphate + Isopentenyl diphosphate <=> Diphosphate + Geranylgeranyl diphosphate (R02061, EC 2.5.1.29). Catalysed by geranylgeranyl diphosphate synthase, type III: 139969222.

[Further reactions]
Isopentenyl phosphate => Isopentenyl diphosphate. ATP + Isopentenyl phosphate <=> ADP + Isopentenyl diphosphate (R10093, EC 2.7.4.26). Catalysed by isopentenyl phosphate kinase: 139969572, 139969575, 139970159.
trans,trans-Farnesyl diphosphate => ditrans,polycis-Polyprenyl diphosphate. trans,trans-Farnesyl diphosphate + n Isopentenyl diphosphate <=> ditrans,polycis-Polyprenyl diphosphate + n Diphosphate (R05556, EC 2.5.1.87). Catalysed by ditrans,polycis-polyprenyl diphosphate synthase: 139962799; dehydrodolichyl diphosphate syntase complex subunit NUS1: 139962485.
trans,trans-Farnesyl diphosphate => all-trans-Decaprenyl diphosphate. trans,trans-Farnesyl diphosphate + 7 Isopentenyl diphosphate <=> all-trans-Decaprenyl diphosphate + 7 Diphosphate (R09249, EC 2.5.1.91). Catalysed by decaprenyl-diphosphate synthase subunit 1: 139966639; decaprenyl-diphosphate synthase subunit 2: 139962890.
trans,trans-Farnesyl diphosphate => S-Farnesyl protein. trans,trans-Farnesyl diphosphate + Protein-cysteine <=> S-Farnesyl protein + Diphosphate (R09844, EC 2.5.1.58). Catalysed by protein farnesyltransferase subunit beta: 139971207; protein farnesyltransferase/geranylgeranyltransferase type-1 subunit alpha: 139968055.
S-Farnesyl protein => Protein C-terminal S-farnesyl-L-cysteine. S-Farnesyl protein + H2O <=> Protein C-terminal S-farnesyl-L-cysteine + Peptide (R09845, EC 3.4.24.84). Catalysed by STE24 endopeptidase: 139962751; intramembrane prenyl-peptidase: 139970768.
Protein C-terminal S-farnesyl-L-cysteine => Protein C-terminal S-farnesyl-L-cysteine methyl ester. S-Adenosyl-L-methionine + Protein C-terminal S-farnesyl-L-cysteine <=> S-Adenosyl-L-homocysteine + Protein C-terminal S-farnesyl-L-cysteine methyl ester (R04496, EC 2.1.1.100). Catalysed by protein-S-isoprenylcysteine O-methyltransferase: 139976324.
Farnesylcysteine => 2-trans,6-trans-Farnesal. Farnesylcysteine + Oxygen + H2O <=> 2-trans,6-trans-Farnesal + L-Cysteine + Hydrogen peroxide (R09562, EC 1.8.3.5, 1.8.3.6). Catalysed by prenylcysteine oxidase / farnesylcysteine lyase: 139983044.

[Modules complete in this genome]
C10-C20 isoprenoid biosynthesis, non-plant eukaryotes (M00367)
C5 isoprenoid biosynthesis, mevalonate pathway (M00095)
